Enzyme classification > EC_4 lyases > EC_4.2 carbon-oxygen lyase
Digitaria exilis, MapMan bin assignment (PLAZA 5.0)

Identifier: 50.4.2
Parent bin: Enzyme classification > EC_4 lyases

Genes assigned to this bin (62):
- Dexi7A01G0000340
- Dexi8A01G0009070
- DexiUA01G0005730
- Dexi6A01G0003380
- Dexi9A01G0002100
- Dexi9A01G0035010
- Dexi7A01G0001590
- Dexi7A01G0010710
- Dexi1A01G0009450
- Dexi9A01G0001980
- Dexi6B01G0003190
- Dexi8B01G0008130
- Dexi6B01G0006770
- Dexi5B01G0018500
- DexiUA01G0005830
- Dexi4B01G0022300
- Dexi4B01G0002930
- Dexi9A01G0035020
- Dexi6A01G0006650
- Dexi7A01G0000370
- Dexi2A01G0028010
- Dexi7A01G0018450
- Dexi3B01G0004740
- Dexi7A01G0000360
- Dexi8A01G0009280
- Dexi6B01G0006740
- Dexi9B01G0034550
- Dexi5A01G0031850
- Dexi9B01G0039400
- DexiUA01G0024780
- Dexi6B01G0006780
- Dexi1B01G0016730
- Dexi3A01G0025220
- Dexi8A01G0009210
- Dexi8A01G0014010
- Dexi6A01G0003150
- Dexi1A01G0017880
- Dexi3A01G0004710
- Dexi1B01G0009080
- Dexi6B01G0004910
- Dexi6A01G0003160
- Dexi3B01G0008520
- Dexi4A01G0002380
- Dexi7B01G0019210
- Dexi5A01G0022440
- Dexi8B01G0012990
- Dexi8A01G0009200
- Dexi9A01G0040300
- Dexi8B01G0008180
- Dexi6A01G0005280
- Dexi4A01G0022830
- Dexi6A01G0003130
- Dexi3A01G0028260
- Dexi8A01G0009230
- Dexi8B01G0007960
- Dexi9A01G0035860
- Dexi2A01G0028030
- Dexi3B01G0029130
- Dexi9B01G0020460
- Dexi5B01G0022670
- Dexi6B01G0006120
- Dexi9A01G0020910
